# Cell cycle organisation > mitosis and meiosis > meiotic recombination > meiotic crossover > class I interference-sensitive crossover pathway > MSH4-MSH5 Holliday junction stabilizing heterodimer > component MSH5

Organism: Saccharum spontaneum
Source: MapMan bin assignment (PLAZA 5.0)

Genes assigned to this bin (1):
- Sspon.07G0004930-1A

Identifier: 13.3.5.5.1.2.2
Parent bin: Cell cycle organisation > mitosis and meiosis > meiotic recombination > meiotic crossover > class I interference-sensitive crossover pathway > MSH4-MSH5 Holliday junction stabilizing heterodimer
